# Fat digestion and absorption - Sarcophilus harrisii (Tasmanian devil)
KEGG pathway shr04975
Organism: Sarcophilus harrisii (Tasmanian devil) (Eukaryotes > Animals > Mammals > other Metatheria)
Genes are placed on KEGG's reference pathway by orthology. The organism may not use every step.
Class: Organismal Systems > Digestive system

Fat is an important energy source from food. More than 95% of dietary fat is long-chain triacylglycerols (TAG), the remaining being phospholipids (4.5%) and sterols. In the small intestine lumen, dietary TAG is hydrolyzed to fatty acids (FA) and monoacylglycerols (MAG) by pancreatic lipase. These products are then emulsified with the help of phospholipids (PL) and bile acids (BA) present in bile to form micelles. Free FAs and MAGs are taken up by the enterocyte where they are rapidly resynthesized in endoplasmic reticulum (ER) to form TAG. PLs from the diet as well as bile - mainly LPA - too are absorbed by the enterocyte and are acylated to form phosphatidic acid (PA), which is also converted into TAG. Absorbed cholesterol (CL) is acylated to cholesterol esters (CE). Within the ER, TAG joins CE and apolipoprotein B (ApoB) to form chylomicrons that enter circulation through the lymph.

[Interactions and regulation (reference wiring, genes placed by orthology)]
* FABP2 binds Fatty acid.
* FABP1 binds Fatty acid.

[Genes]
* ACAT2 (100913429): acetyl-CoA acetyltransferase, cytosolic [K00626; EC 2.3.1.9]
* PLA2G12B (100913626): group XIIB secretory phospholipase A2-like protein isoform X1 [K01047; EC 3.1.1.4]
* DGAT2 (100914285): diacylglycerol O-acyltransferase 2 isoform X1 [K11160; EC 2.3.1.20, 2.3.1.75]
* GOT2 (100914782): aspartate aminotransferase, mitochondrial [K14455; EC 2.6.1.1]
* PLA2G10 (100916182): group 10 secretory phospholipase A2 [K01047; EC 3.1.1.4]
* CD36 (100916220): platelet glycoprotein 4 [K06259]
* FABP2 (100916489): fatty acid-binding protein, intestinal [K08751]
* CEL (100918682): bile salt-activated lipase [K12298; EC 3.1.1.3, 3.1.1.13]
* NPC1L1 (100918685): NPC1-like intracellular cholesterol transporter 1 [K14461]
* PLA2G1B (100919048): phospholipase A2 [K01047; EC 3.1.1.4]
* MTTP (100919971): microsomal triglyceride transfer protein large subunit [K14463]
* 100920499: pancreatic lipase-related protein 2 [K14075; EC 3.1.1.3]
* 100920866: gastric triacylglycerol lipase-like [K14452; EC 3.1.1.3]
* CLPS (100921091): colipase [K14460]
* ABCA1 (100921930): phospholipid-transporting ATPase ABCA1 [K05641]
* MOGAT3 (100922391): 2-acylglycerol O-acyltransferase 3 [K14456; EC 2.3.1.20, 2.3.1.22]
* SCARB1 (100923937): scavenger receptor class B member 1 isoform X1 [K13885]
* DGAT1 (100924635): diacylglycerol O-acyltransferase 1 [K11155; EC 2.3.1.20, 2.3.1.75, 2.3.1.76]
* SLC27A4 (100924975): long-chain fatty acid transport protein 4 isoform X1 [K08745; EC 6.2.1.-]
* AGPAT1 (100925097): 1-acyl-sn-glycerol-3-phosphate acyltransferase alpha [K13509; EC 2.3.1.51]
* ACAT1 (100925426): acetyl-CoA acetyltransferase, mitochondrial isoform X1 [K00626; EC 2.3.1.9]
* AGPAT2 (100925750): 1-acyl-sn-glycerol-3-phosphate acyltransferase beta [K13509; EC 2.3.1.51]
* 100926134: group IIE secretory phospholipase A2 [K01047; EC 3.1.1.4]
* PLPP3 (100926398): phospholipid phosphatase 3 [K01080; EC 3.1.3.4, 3.1.3.113, 3.1.3.114, 3.1.3.115]
* ABCG8 (100926618): ATP-binding cassette sub-family G member 8 [K05684]
* 100926652: phospholipase A2, membrane associated-like [K01047; EC 3.1.1.4]
* ABCG5 (100926879): ATP-binding cassette sub-family G member 5 [K05683]
* PLPP2 (100927244): phospholipid phosphatase 2 [K01080; EC 3.1.3.4, 3.1.3.113, 3.1.3.114, 3.1.3.115]
* MOGAT2 (100927776): 2-acylglycerol O-acyltransferase 2 isoform X1 [K14457; EC 2.3.1.22]
* APOB (100928086): apolipoprotein B-100 [K14462]
* APOA1 (100928796): apolipoprotein A-I [K08757]
* APOA4 (100929055): apolipoprotein A-IV isoform X2 [K08760]
* SLC27A1 (100929638): long-chain fatty acid transport protein 1 isoform X1 [K08745; EC 6.2.1.-]
* PLA2G2C (100930174): putative inactive group IIC secretory phospholipase A2 [K01047; EC 3.1.1.4]
* PLA2G2F (100930429): group IIF secretory phospholipase A2 [K01047; EC 3.1.1.4]
* 100930545: group XIIA secretory phospholipase A2 isoform X4 [K01047; EC 3.1.1.4]
* PNLIPRP1 (100930574): inactive pancreatic lipase-related protein 1 [K14074; EC 3.1.1.3]
* PLA2G2D (100930695): group IID secretory phospholipase A2 [K01047; EC 3.1.1.4]
* 100930838: pancreatic triacylglycerol lipase [K14073; EC 3.1.1.3]
* 100930955: phospholipase A2, membrane associated-like [K01047; EC 3.1.1.4]
* 100931036: phospholipase A2 homolog otoconin-22-like [K01047; EC 3.1.1.4]
* 100931218: phospholipase A2, membrane associated-like [K01047; EC 3.1.1.4]
* FABP1 (100932753): fatty acid-binding protein, liver [K08750]
* PLPP1 (100934490): phospholipid phosphatase 1 isoform X1 [K01080; EC 3.1.3.4, 3.1.3.113, 3.1.3.114, 3.1.3.115]
* PLA2G3 (105749658): group 3 secretory phospholipase A2 [K01047; EC 3.1.1.4]
* 105749916: acidic phospholipase A2 PLA-1-like isoform X1 [K01047; EC 3.1.1.4]
* 111719176: phospholipid phosphatase 3-like [K01080; EC 3.1.3.4, 3.1.3.113, 3.1.3.114, 3.1.3.115]

[Compounds on the reference map, across all species]
CoA; Acyl-CoA; Fatty acid; Diacylglycerol; Cholesterol; Phosphatidate; Triacylglycerol; 1-Acyl-sn-glycerol 3-phosphate; Phospholipid; Bile salt; 1-Acylglycerol; 2-Acylglycerol; Cholesterol ester

[Related pathways]
* Glycerolipid metabolism; Tight junction; Pancreatic secretion; Bile secretion
